L-lysine biosynthesis via AAA pathway in Streptomyces tateyamensis

Class: Amino-acid biosynthesis. Proteins placed by automatic annotation (unreviewed entries).

Sub-pathway: L-lysine from L-alpha-aminoadipate (fungal route)
Step 3 of 3: saccharopine dehydrogenase (NAD(+), L-lysine-forming) (EC 1.5.1.7). Genes: C7C46_26470 (A0A2V4MZQ0)
  L-saccharopine + NAD(+) + H2O = L-lysine + 2-oxoglutarate + NADH + H(+) [RHEA:12440]
